AMP biosynthesis via de novo pathway in Flagellimonas oceani

Class: Purine metabolism. Proteins placed by automatic annotation (unreviewed entries).

Sub-pathway: AMP from IMP
Step 1 of 2: adenylosuccinate synthase (EC 6.3.4.4). Genes: purA (GVT53_11065, A0A6G7J414), purA (GVT53_17115, A0A6G7J6Y4)
  IMP + L-aspartate + GTP = N(6)-(1,2-dicarboxyethyl)-AMP + GDP + phosphate + 2 H(+) [RHEA:15753]
Step 2 of 2: adenylosuccinate lyase (EC 4.3.2.2). Genes: purB (GVT53_09100, A0A6G7J1T4)
  (2S)-2-[5-amino-1-(5-phospho-beta-D-ribosyl)imidazole-4-carboxamido]succinate = 5-amino-1-(5-phospho-beta-D-ribosyl)imidazole-4-carboxamide + fumarate [RHEA:23920]
  N(6)-(1,2-dicarboxyethyl)-AMP = fumarate + AMP [RHEA:16853]
